Tyrosine, Tryptophan, and Phenylalanine Metabolism in Aquamicrobium defluvii W13Z1
Subsystem of EMBL GEMs Aquamicrobium defluvii W13Z1, a genome-scale metabolic model of Aquamicrobium defluvii W13Z1. It holds 20 reactions and 26 genes.
The model file names no subsystems; reactions are grouped by the subsystem or pathway that their identifiers have in BiGG, VMH, KEGG or MetaCyc, so a group may be only a fragment of its pathway.

- D-Erythrose 4-phosphate + H2O + Phosphoenolpyruvate → 2-Dehydro-3-deoxy-D-arabino-heptonate 7-phosphate + Phosphate in the cytosol. 3-deoxy-D-arabino-heptulosonate 7-phosphate synthetase (EC 2.5.1.54), encoded by WP_035025879.1.
- 2-Dehydro-3-deoxy-D-arabino-heptonate 7-phosphate → 3-Dehydroquinate + Phosphate in the cytosol. 3-dehydroquinate synthase (EC 4.2.3.4), encoded by WP_035029655.1.
- 3-Dehydroquinate → 3-Dehydroshikimate + H2O in the cytosol. 3-dehydroquinate dehydratase, irreversible (EC 4.2.1.10), encoded by WP_035023588.1 or WP_035032608.1.
- 3-Dehydroshikimate + H+ + NADPH ⇌ NADP+ + Shikimate in the cytosol. Shikimate dehydrogenase (EC 1.1.1.282), encoded by WP_035029752.1 or WP_035031664.1.
- ATP + Shikimate → ADP + H+ + Shikimate 5-phosphate in the cytosol. Shikimate kinase (EC 2.7.1.71), encoded by WP_035029658.1.
- Phosphoenolpyruvate + Shikimate 5-phosphate ⇌ 5-O-(1-Carboxyvinyl)-3-phosphoshikimate + Phosphate in the cytosol. 3-phosphoshikimate 1-carboxyvinyltransferase (EC 2.5.1.19), encoded by WP_035025239.1.
- 5-O-(1-Carboxyvinyl)-3-phosphoshikimate → Chorismate + Phosphate in the cytosol. Chorismate synthase (EC 4.2.3.5), encoded by WP_035023526.1.
- Chorismate + L-Glutamine → Anthranilate + L-Glutamate + H+ + Pyruvate in the cytosol. Anthranilate synthase (EC 4.1.3.27), encoded by WP_051520460.1.
- Anthranilate + 5-Phospho-alpha-D-ribose 1-diphosphate → Diphosphate + N-(5-Phospho-D-ribosyl)anthranilate in the cytosol. Anthranilate phosphoribosyltransferase (EC 2.4.2.18), encoded by WP_035028678.1.
- N-(5-Phospho-D-ribosyl)anthranilate → 1-(2-Carboxyphenylamino)-1-deoxy-D-ribulose 5-phosphate in the cytosol. Phosphoribosylanthranilate isomerase (irreversible) (EC 5.3.1.24), encoded by WP_035024956.1.
- 1-(2-Carboxyphenylamino)-1-deoxy-D-ribulose 5-phosphate + H+ → C'-(3-Indolyl)-glycerol 3-phosphate + CO2 + H2O in the cytosol. Indole-3-glycerol-phosphate synthase (EC 4.1.1.48), encoded by WP_035028680.1.
- C'-(3-Indolyl)-glycerol 3-phosphate + L-Serine → Glyceraldehyde 3-phosphate + H2O + L-Tryptophan in the cytosol. Tryptophan synthase (indoleglycerol phosphate) (EC 4.2.1.20), encoded by WP_035024951.1 and WP_035024954.1.
- C'-(3-Indolyl)-glycerol 3-phosphate → Glyceraldehyde 3-phosphate + Indole in the cytosol. Tryptophan synthase (indoleglycerol phosphate) (EC 4.2.1.20), encoded by WP_035024951.1.
- Indole + L-Serine → H2O + L-Tryptophan in the cytosol. Tryptophan synthase (indole) (EC 4.2.1.20), encoded by WP_035024954.1.
- 2-Oxoglutarate + L-Phenylalanine ⇌ L-Glutamate + Phenylpyruvate in the cytosol. Phenylalanine transaminase (EC 2.6.1.9), encoded by WP_035022121.1 or WP_035023069.1 or WP_035025310.1 or WP_035028233.1 or WP_035030518.1 or WP_035031739.1 or WP_051520376.1 or WP_084496496.1.
- 2-Oxoglutarate + L-Tyrosine ⇌ 3-(4-Hydroxyphenyl)pyruvate + L-Glutamate in the cytosol. Tyrosine transaminase (EC 2.6.1.1, 2.6.1.5, 2.6.1.57), encoded by WP_035022121.1 or WP_035025310.1 or WP_035030518.1 or WP_035031739.1 or WP_051520376.1.
- Chorismate → Prephenate in the cytosol. Chorismate mutase (EC 5.4.99.5), encoded by WP_035022181.1.
- NAD+ + Prephenate → 3-(4-Hydroxyphenyl)pyruvate + CO2 + NADH in the cytosol. Prephenate dehydrogenase (EC 1.3.1.12), encoded by WP_035022181.1 or WP_035022728.1 or WP_035025239.1.
- H+ + Prephenate → CO2 + H2O + Phenylpyruvate in the cytosol. Prephenate dehydratase (EC 4.2.1.91), encoded by WP_035026466.1.
- NAD+ + Quinate ⇌ 3-Dehydroquinate + 2 H+ + NADH in the cytosol. Quinate dehydrogenase (EC 1.1.1.282), encoded by WP_035031664.1.

Genes: WP_035028678.1, WP_051520460.1, WP_035022181.1, WP_035023526.1, WP_035025879.1, WP_035029655.1, WP_035023588.1, WP_035032608.1, WP_035028680.1, WP_035022121.1, WP_035023069.1, WP_035025310.1, WP_035028233.1, WP_035030518.1, WP_035031739.1, WP_051520376.1, WP_084496496.1, WP_035022728.1, WP_035025239.1, WP_035026466.1, WP_035024956.1, WP_035031664.1, WP_035029752.1, WP_035029658.1, WP_035024951.1, WP_035024954.1